Teichoic acid biosynthesis in Pueribacillus theae

Class: Cell wall biogenesis. Proteins placed by automatic annotation (unreviewed entries).

Member: N-acetylglucosaminyldiphosphoundecaprenol N-acetyl-beta-D-mannosaminyltransferase (EC 2.4.1.187). Genes: DCC39_03115 (A0A2U1K6N8)
  UDP-N-acetyl-alpha-D-mannosamine + N-acetyl-alpha-D-glucosaminyl-di-trans,octa-cis-undecaprenyl diphosphate = N-acetyl-beta-D-mannosaminyl-(1->4)-N-acetyl-alpha-D-glucosaminyl di-trans,octa-cis-undecaprenyl diphosphate + UDP + H(+) [RHEA:16053]
